Regulation of leaf development

Organism: Oryza officinalis
Source: Plant Reactome R-OOF-9627657; GO: leaf development (GO:0048366)

Inferred computationally, by protein orthology, from the curated rice pathway; names of forms and residue numbers follow that pathway's proteins.

Parent pathway: Vegetative structure development
Child pathways:
- Trans-zeatin biosynthesis

Members (sub-pathways included) (3): OfLcomp19831_c0_seq1, OfLcomp29691_c0_seq1, OfLcomp32113_c0_seq1